EMBL GEMs Actinoplanes globisporus DSM 43857: Transport
Organism: Actinoplanes globisporus DSM 43857
111 reactions and 103 genes.
The model file names no subsystems; reactions are grouped by the subsystem or pathway that their identifiers have in BiGG, VMH, KEGG or MetaCyc, so a group may be only a fragment of its pathway.

- H+ [extracellular space] + 2 Hydroxymethyl phenol [extracellular space] <=> H+ [cytosol] + 2 Hydroxymethyl phenol [cytosol]. 2  hydroxymethyl phenol transport inout via proton symport, no gene assigned.
- H+ [extracellular space] + 2-Phosphoglycolate [extracellular space] <=> 2-Phosphoglycolate [cytosol] + H+ [cytosol]. 2 Phosphoglycolate transport inout via proton symport, no gene assigned.
- 3'-AMP [extracellular space] + H+ [extracellular space] <=> H+ [cytosol] + 3'-AMP [cytosol]. 3  AMP transport inout via proton symport, no gene assigned.
- 3'-cmp [extracellular space] + H+ [extracellular space] <=> H+ [cytosol] + 3'-cmp [cytosol]. 3  CMP transport in via proton symport, no gene assigned.
- 3'-GMP [extracellular space] + H+ [extracellular space] <=> H+ [cytosol] + 3'-GMP [cytosol]. Guanosine 3  phsophate transport inout via proton symport, no gene assigned.
- 3'-UMP [extracellular space] + H+ [extracellular space] <=> H+ [cytosol] + 3'-UMP [cytosol]. 3  UMP transport in via proton symport, no gene assigned.
- 4-Hydroxy-L-threonine [extracellular space] <=> 4-Hydroxy-L-threonine [periplasm]. 4-hydroxy-L-threonine transport, encoded by WP_020513149.1.
- L Arabinitol [extracellular space] <=> L Arabinitol [cytosol]. L arabinitol transport via passive diffusion, no gene assigned.
- Acetyl-cystine-bimane [cytosol] <=> Acetyl-cystine-bimane [extracellular space]. ACYSBMNt, no gene assigned.
- Adenosine [extracellular space] + H+ [extracellular space] => Adenosine [cytosol] + H+ [cytosol]. Adenosine transport in via proton symport, encoded by WP_040433244.1.
- ATP [cytosol] + H2O [cytosol] + L-Alanine [extracellular space] => ADP [cytosol] + L-Alanine [cytosol] + H+ [cytosol] + Phosphate [cytosol]. L-alanine transport via ABC system, encoded by WP_020512763.1 and WP_020513458.1 and WP_020516494.1 and WP_026206714.1 and WP_085944328.1.
- ATP [cytosol] + H2O [cytosol] + L-Arabinose [extracellular space] => ADP [cytosol] + L-Arabinose [cytosol] + H+ [cytosol] + Phosphate [cytosol]. L-arabinose transport via ABC system (EC 3.6.3.17), encoded by WP_020510082.1 or (WP_020517061.1 and WP_020518081.1 and WP_085944316.1).
- L-Arabinose [extracellular space] + H+ [extracellular space] <=> L-Arabinose [cytosol] + H+ [cytosol]. L-arabinose transport via proton symport, encoded by WP_020509213.1.
- Phosphoenolpyruvate [cytosol] + Arbutin [extracellular space] => Arbutin 6-phosphate [cytosol] + Pyruvate [cytosol]. Arbutin transport via PEPPyr PTS, no gene assigned.
- L-Asparagine [extracellular space] + H+ [extracellular space] <=> L-Asparagine [cytosol] + H+ [cytosol]. L asparagine reversible transport via proton symport, encoded by WP_020516960.1.
- L-Aspartate [extracellular space] + H+ [extracellular space] <=> L-Aspartate [cytosol] + H+ [cytosol]. L aspartate reversible transport via proton symport, encoded by WP_020516960.1.
- Bimane [cytosol] <=> Bimane [extracellular space]. BMNt, no gene assigned.
- ATP [cytosol] + H2O [cytosol] + Butanesulfonate [extracellular space] => ADP [cytosol] + H+ [cytosol] + Phosphate [cytosol] + Butanesulfonate [cytosol]. Butanesulfonate transport via ABC system, encoded by WP_020512561.1 and WP_020514134.1 and WP_020514903.1.
- ATP [cytosol] + Calcium [cytosol] + H2O [cytosol] => ADP [cytosol] + H+ [cytosol] + Phosphate [cytosol] + Calcium [extracellular space]. Calcium efflux  via ABC system (EC 3.6.3, 3.6.3.8), encoded by WP_020516085.1.
- Calcium [cytosol] + H+ [extracellular space] <=> H+ [cytosol] + Calcium [extracellular space]. Calcium transport inout via proton antiporter, encoded by WP_020514711.1.
- ATP [cytosol] + H2O [cytosol] + Choline [extracellular space] => ADP [cytosol] + Choline [cytosol] + H+ [cytosol] + Phosphate [cytosol]. Choline transport via ABC system, encoded by (WP_020515166.1 and WP_020517677.1) or (WP_020510761.1 and WP_020510762.1 and WP_020510763.1 and WP_020510764.1).
- ATP [cytosol] + H2O [cytosol] + Choline sulfate [extracellular space] => ADP [cytosol] + H+ [cytosol] + Phosphate [cytosol] + Choline sulfate [cytosol]. Choline sulfate transport in via ABC system, no gene assigned.
- H+ [cytosol] + 2 Chloride [extracellular space] <=> 2 Chloride [cytosol] + H+ [extracellular space]. Chloride transport via proton antiport (2:1) (periplasm), no gene assigned.
- ATP [cytosol] + H2O [cytosol] + L-Carnitine [extracellular space] => ADP [cytosol] + L-Carnitine [cytosol] + H+ [cytosol] + Phosphate [cytosol]. L-carnitine transport via ABC system, encoded by (WP_020515166.1 and WP_020517677.1) or (WP_020510761.1 and WP_020510762.1 and WP_020510763.1 and WP_020510764.1).
- Cytosine [extracellular space] + H+ [extracellular space] => Cytosine [cytosol] + H+ [cytosol]. Cytosine transport in via proton symport, encoded by WP_040433244.1.
- H+ [extracellular space] + Diacetyl [cytosol] => H+ [cytosol] + Diacetyl [extracellular space]. Diacetyl transport out via proton antiport, no gene assigned.
- H+ [extracellular space] + Dextrin [extracellular space] => H+ [cytosol] + Dextrin [cytosol]. Dextrin transport in via proton symport, no gene assigned.
- 1-deoxy-D-xylulose [extracellular space] <=> 1-deoxy-D-xylulose [periplasm]. 1-deoxy-d-xyluose transport, encoded by WP_020513149.1.
- ATP [cytosol] + H2O [cytosol] + Ethanesulfonate [extracellular space] => ADP [cytosol] + H+ [cytosol] + Phosphate [cytosol] + Ethanesulfonate [cytosol]. Ethanesulfonate transport via ABC system, encoded by WP_020512561.1 and WP_020514134.1 and WP_020514903.1.
- ATP [cytosol] + H2O [cytosol] + Fe2+ [extracellular space] => ADP [cytosol] + Fe2+ [cytosol] + H+ [cytosol] + Phosphate [cytosol]. Iron (II) transport via ABC system, encoded by WP_020512612.1 or (WP_020513653.1 and WP_020517088.1).
- ATP [cytosol] + H2O [cytosol] + Fe3+ [extracellular space] => ADP [cytosol] + Fe3+ [cytosol] + H+ [cytosol] + Phosphate [cytosol]. Iron (III) transport via ABC system (EC 3.6.3.30), encoded by WP_020513653.1 and WP_020517088.1.
- Fe3+ [extracellular space] => Fe3+ [cytosol]. Ferric iron uptake, plasma membrane, encoded by WP_020515654.1 and WP_020515655.1 and WP_020515656.1.
- Fumarate [extracellular space] + H+ [extracellular space] <=> Fumarate [cytosol] + H+ [cytosol]. Fumarate reversible transport via symport, encoded by WP_020509004.1.
- D-Galactonate [extracellular space] + H+ [extracellular space] <=> D-Galactonate [cytosol] + H+ [cytosol]. D-galactonate transport via proton symport, reversible, no gene assigned.
- D-Galactose [extracellular space] + H+ [extracellular space] => D-Galactose [cytosol] + H+ [cytosol]. D galactose transport in via proton symport, encoded by WP_020509213.1 or WP_020512439.1.
- Phosphoenolpyruvate [cytosol] + Galactitol [extracellular space] => Galactitol 1-phosphate [cytosol] + Pyruvate [cytosol]. Galactitol transport via PEP:Pyr PTS, no gene assigned.
- D-Galacturonate [extracellular space] + H+ [extracellular space] <=> D-Galacturonate [cytosol] + H+ [cytosol]. D-galacturonate transport via proton symport, reversible, encoded by WP_020514153.1.
- ATP [cytosol] + H2O [cytosol] + D-Glucose [extracellular space] => ADP [cytosol] + D-Glucose [cytosol] + H+ [cytosol] + Phosphate [cytosol]. D-glucose transport via ABC system (EC 3.6.3.17), encoded by WP_020511003.1 and WP_020511004.1 and WP_020511005.1.
- H+ [extracellular space] + D Gluconate [extracellular space] => H+ [cytosol] + D Gluconate [cytosol]. D gluconate transport via proton symport, no gene assigned.
- D-Glucuronate [extracellular space] + H+ [extracellular space] <=> D-Glucuronate [cytosol] + H+ [cytosol]. D-glucuronate transport via proton symport, reversible, encoded by WP_020514153.1.
- ATP [cytosol] + H2O [cytosol] + L-Glutamine [extracellular space] => ADP [cytosol] + L-Glutamine [cytosol] + H+ [cytosol] + Phosphate [cytosol]. L-glutamine transport via ABC system (EC 3.6.3.21), encoded by WP_020517179.1 and WP_020517832.1 and WP_020517834.1 and WP_020517835.1.
- ATP [cytosol] + H2O [cytosol] + L-Glutamate [extracellular space] => ADP [cytosol] + L-Glutamate [cytosol] + H+ [cytosol] + Phosphate [cytosol]. L-glutamate transport via ABC system (EC 3.6.3.21), encoded by WP_020513463.1 and WP_020518218.1.
- L-Glutamate [extracellular space] + H+ [extracellular space] <=> L-Glutamate [cytosol] + H+ [cytosol]. L glutamate transport via proton symport  reversible, encoded by WP_020516960.1.
- ATP [cytosol] + H2O [cytosol] + Beta-1,3/1,4-glucan (Barley, n=6, Glc beta1->3,4 Glc) [extracellular space] => ADP [cytosol] + H+ [cytosol] + Phosphate [cytosol] + Beta-1,3/1,4-glucan (Barley, n=6, Glc beta1->3,4 Glc) [cytosol]. Glucan transport via ATP transporter, no gene assigned.
- ATP [cytosol] + H2O [cytosol] + Beta-1,3/1,4-glucan (Barley, n=4, Glc beta1->3,4 Glc) [extracellular space] => ADP [cytosol] + H+ [cytosol] + Phosphate [cytosol] + Beta-1,3/1,4-glucan (Barley, n=4, Glc beta1->3,4 Glc) [cytosol]. Glucan transport via ATP transporter, no gene assigned.
- ATP [cytosol] + H2O [cytosol] + Glycine betaine [extracellular space] => ADP [cytosol] + Glycine betaine [cytosol] + H+ [cytosol] + Phosphate [cytosol]. Glycine betaine transport via ABC system, encoded by (WP_020515166.1 and WP_020517677.1) or (WP_020510761.1 and WP_020510762.1 and WP_020510763.1 and WP_020510764.1).
- Glycine betaine [extracellular space] + H+ [extracellular space] <=> Glycine betaine [cytosol] + H+ [cytosol]. Glycine betaine transport via proton symport, reversible, no gene assigned.
- ATP [cytosol] + H2O [cytosol] + Glycerol 3-phosphate [extracellular space] => ADP [cytosol] + Glycerol 3-phosphate [cytosol] + H+ [cytosol] + Phosphate [cytosol]. Sn-Glycerol 3-phosphate transport via ABC system (EC 3.6.3.20), encoded by (WP_020513158.1 and WP_040432365.1 and WP_040432366.1) or (WP_020510279.1 and WP_020512261.1 and WP_020517061.1 and WP_020518323.1) or (WP_020512231.1 and WP_020513130.1 and WP_020514959.1 and WP_020516193.1).
- H+ [periplasm] + Hexadecanoate (n-C16:0) [periplasm] => H+ [cytosol] + Hexadecanoate (n-C16:0) [cytosol]. Hexadecanoate transport via proton symport, encoded by WP_026206048.1.
- ATP [cytosol] + H2O [cytosol] + Hexanesulfonate [extracellular space] => ADP [cytosol] + H+ [cytosol] + Phosphate [cytosol] + Hexanesulfonate [cytosol]. Hexanesulfonate transport via ABC system, encoded by WP_020512561.1 and WP_020514134.1 and WP_020514903.1.
- H+ [extracellular space] + Hydroquinone [extracellular space] <=> H+ [cytosol] + Hydroquinone [cytosol]. Hydroquinone transport inout via proton symport, no gene assigned.
- ATP [cytosol] + H2O [cytosol] + L-Isoleucine [extracellular space] => ADP [cytosol] + H+ [cytosol] + L-Isoleucine [cytosol] + Phosphate [cytosol]. L-isoleucine transport via ABC system, encoded by WP_020512763.1 and WP_020513458.1 and WP_020516494.1 and WP_026206714.1 and WP_085944328.1.
- H+ [extracellular space] + L-Isoleucine [extracellular space] <=> H+ [cytosol] + L-Isoleucine [cytosol]. L isoleucine reversible transport via proton symport, encoded by WP_020516960.1.
- H+ [extracellular space] + Inosine [extracellular space] => H+ [cytosol] + Inosine [cytosol]. Inosine transport in via proton symport, encoded by WP_040433244.1.
- ATP [cytosol] + H2O [cytosol] + Isethionate [extracellular space] => ADP [cytosol] + H+ [cytosol] + Phosphate [cytosol] + Isethionate [cytosol]. Isethionate transport via ABC system, encoded by WP_020512561.1 and WP_020514134.1 and WP_020514903.1.
- ATP [cytosol] + H2O [cytosol] + Lactose [extracellular space] => ADP [cytosol] + H+ [cytosol] + Lactose [cytosol] + Phosphate [cytosol]. Lactose transport via ABC system (import), encoded by (WP_020518487.1 and WP_040434335.1 and WP_051115583.1) or (WP_040431242.1 and WP_040432365.1 and WP_040432366.1).
- ATP [cytosol] + H2O [cytosol] + L-Leucine [extracellular space] => ADP [cytosol] + H+ [cytosol] + L-Leucine [cytosol] + Phosphate [cytosol]. L-leucine transport via ABC system, encoded by (WP_020512763.1 and WP_020513458.1 and WP_020516286.1 and WP_020516494.1 and WP_085944328.1) or (WP_020512763.1 and WP_020513458.1 and WP_020516494.1 and WP_026206714.1 and WP_085944328.1).
- H+ [extracellular space] + L-Leucine [extracellular space] <=> H+ [cytosol] + L-Leucine [cytosol]. L leucine reversible transport via proton symport, encoded by WP_020516960.1.
- L-Leucine [periplasm] + Sodium [periplasm] <=> L-Leucine [cytosol] + Sodium [cytosol]. L-leucine transport in via sodium symport, no gene assigned.
- L-Lactate [cytosol] + H+ [extracellular space] => H+ [cytosol] + L-Lactate [extracellular space]. L LACt3, encoded by WP_020513148.1.
- ATP [cytosol] + H2O [cytosol] + Laminaribiose [extracellular space] => ADP [cytosol] + H+ [cytosol] + Phosphate [cytosol] + Laminaribiose [cytosol]. Laminoribiose transport via ABC-transporter, no gene assigned.
- L-Lysine [cytosol] + H+ [extracellular space] => H+ [cytosol] + L-Lysine [extracellular space]. L lysine transport out via proton antiport reversible, encoded by WP_020516358.1.
- L-Lactate [cytosol] + Sodium [cytosol] + 2 H+ [extracellular space] + L-Malate [extracellular space] => 2 H+ [cytosol] + L-Malate [cytosol] + L-Lactate [extracellular space] + Sodium [extracellular space]. Malate HNa lactate antiporter, encoded by WP_020509648.1.
- H+ [extracellular space] + L-Malate [extracellular space] <=> H+ [cytosol] + L-Malate [cytosol]. L malate reversible transport via proton symport, encoded by WP_020509004.1.
- ATP [cytosol] + H2O [cytosol] + Maltose [extracellular space] => ADP [cytosol] + H+ [cytosol] + Maltose [cytosol] + Phosphate [cytosol]. Maltose transport via ABC system (EC 3.6.3.19), encoded by WP_020511003.1 and WP_020511004.1 and WP_020511005.1.
- ATP [cytosol] + H2O [cytosol] + Maltoheptaose [extracellular space] => ADP [cytosol] + H+ [cytosol] + Maltoheptaose [cytosol] + Phosphate [cytosol]. MALTHPabc, encoded by WP_020511003.1 and WP_020511004.1 and WP_020511005.1.
- ATP [cytosol] + H2O [cytosol] + Mannotetraose [extracellular space] => ADP [cytosol] + H+ [cytosol] + Phosphate [cytosol] + Mannotetraose [cytosol]. Mannotetraose transport via ABC transporter, no gene assigned.
- Magnesium [extracellular space] => Magnesium [cytosol]. Magnesium transport in/out via permease (no H+), encoded by WP_020511079.1 or WP_020512950.1 or WP_020514283.1 or WP_084699383.1.
- H+ [extracellular space] + Mn2+ [extracellular space] => H+ [cytosol] + Mn2+ [cytosol]. Manganese transport in via proton symport, encoded by WP_020509152.1.
- ATP [cytosol] + H2O [cytosol] + Molybdate [extracellular space] => ADP [cytosol] + H+ [cytosol] + Molybdate [cytosol] + Phosphate [cytosol]. Molybdate transport via ABC system (EC 3.6.3.29), no gene assigned.
- ATP [cytosol] + H2O [cytosol] + Methanesulfonate [extracellular space] => ADP [cytosol] + H+ [cytosol] + Methanesulfonate [cytosol] + Phosphate [cytosol]. Methanesulfonate transport via ABC system, encoded by WP_020512561.1 and WP_020514134.1 and WP_020514903.1.
- Sodium [cytosol] + 2 H+ [extracellular space] => 2 H+ [cytosol] + Sodium [extracellular space]. Sodium proton antiporter (H:NA is 2), encoded by WP_084699085.1.
- ATP [cytosol] + H2O [cytosol] + Nickel [extracellular space] => ADP [cytosol] + H+ [cytosol] + Nickel [cytosol] + Phosphate [cytosol]. Nickel transport via ABC system (EC 3.6.3.24), encoded by WP_020510553.1.
- H+ [periplasm] + Undecaprenyl diphosphate galactose-rhamnose-mannose-abequose-acetyl [cytosol] => H+ [cytosol] + Undecaprenyl diphosphate galactose-rhamnose-mannose-abequose-acetyl [periplasm]. O-antigen unit (O5) translocase, no gene assigned.
- Undecaprenyl diphosphate galactose-rhamnose-mannose-abequose-acetyl [periplasm] => Undecaprenyl diphosphate galactose-rhamnose-mannose-abequose-acetyl [extracellular space]. O-antigen unit (O5) translocase, no gene assigned.
- Phthiocerol dimycocerosate A (Mtb) [cytosol] => Phthiocerol dimycocerosate A (Mtb) [extracellular space]. Pdima translocase, encoded by WP_020516219.1.
- H+ [extracellular space] + L-Phenylalanine [extracellular space] <=> H+ [cytosol] + L-Phenylalanine [cytosol]. L phenylalanine reversible transport via proton symport, encoded by WP_020516960.1.
- ATP [cytosol] + H2O [cytosol] + Phosphate [extracellular space] => ADP [cytosol] + H+ [cytosol] + 2 Phosphate [cytosol]. Phosphate transport via ABC system (EC 3.6.3.27), encoded by WP_020513087.1.
- ATP [cytosol] + H2O [cytosol] + L-Proline [extracellular space] => ADP [cytosol] + H+ [cytosol] + Phosphate [cytosol] + L-Proline [cytosol]. L-proline transport via ABC system, encoded by (WP_020515166.1 and WP_020517677.1) or (WP_020510761.1 and WP_020510762.1 and WP_020510763.1 and WP_020510764.1).
- ATP [cytosol] + H2O [cytosol] + Putrescine [extracellular space] => ADP [cytosol] + H+ [cytosol] + Phosphate [cytosol] + Putrescine [cytosol]. Putrescine transport via ABC system (EC 3.6.3.31), encoded by (WP_020511613.1 and WP_020516206.1 and WP_020516207.1 and WP_040432371.1) or (WP_020517452.1 and WP_020517454.1 and WP_026206887.1 and WP_085944377.1).
- Putrescine [cytosol] + Agmatine [periplasm] <=> Agmatine [cytosol] + Putrescine [periplasm]. Agmatine/putrescine antiporter (periplasm), no gene assigned.
- H+ [extracellular space] + Raffinose [extracellular space] => H+ [cytosol] + Raffinose [cytosol]. Raffinose transport in via proton symport, no gene assigned.
- ATP [cytosol] + H2O [cytosol] + D-Ribose [extracellular space] => ADP [cytosol] + H+ [cytosol] + Phosphate [cytosol] + D-Ribose [cytosol]. D-ribose transport via ABC system (EC 3.6.3.17), encoded by WP_020511003.1 and WP_020511004.1 and WP_020511005.1.
- H+ [extracellular space] + L-Serine [extracellular space] <=> H+ [cytosol] + L-Serine [cytosol]. L serine reversible transport via proton symport, encoded by WP_020516960.1.
- H+ [extracellular space] + Sulfate [extracellular space] => H+ [cytosol] + Sulfate [cytosol]. Sulfate transport in via proton symport, encoded by WP_020509319.1 or WP_020509722.1.
- ATP [cytosol] + H2O [cytosol] + Spermidine [extracellular space] => ADP [cytosol] + H+ [cytosol] + Phosphate [cytosol] + Spermidine [cytosol]. Spermidine transport via ABC system (EC 3.6.3.31), encoded by (WP_020511613.1 and WP_020516206.1 and WP_020516207.1 and WP_040432371.1) or (WP_020517452.1 and WP_020517454.1 and WP_026206887.1 and WP_085944377.1).
- Sulfur [extracellular space] <=> Sulfur [cytosol]. Sulfur diffusion, spontaneous (no gene).
- ATP [cytosol] + H2O [cytosol] + Sucrose [periplasm] => ADP [cytosol] + H+ [cytosol] + Phosphate [cytosol] + Sucrose [cytosol]. Sucrose ABC transporter (periplasm), encoded by WP_020515299.1 and WP_020517268.1 and WP_020517269.1 and WP_026206855.1.
- ATP [cytosol] + H2O [cytosol] + Sulfoacetate [extracellular space] => ADP [cytosol] + H+ [cytosol] + Phosphate [cytosol] + Sulfoacetate [cytosol]. Sulfoacetate transport via ABC system, encoded by WP_020512561.1 and WP_020514134.1 and WP_020514903.1.
- ATP [cytosol] + H2O [cytosol] + Sulfate [extracellular space] => ADP [cytosol] + H+ [cytosol] + Phosphate [cytosol] + Sulfate [cytosol]. Sulfate transport via ABC system (EC 3.6.3.25), encoded by WP_020513849.1.
- ATP [cytosol] + H2O [cytosol] + Taurine [extracellular space] => ADP [cytosol] + H+ [cytosol] + Phosphate [cytosol] + Taurine [cytosol]. Taurine transport via ABC system (EC 3.6.3.36), encoded by WP_020512561.1 and WP_020514134.1 and WP_020514903.1.
- ATP [cytosol] + H2O [cytosol] + Trehalose [extracellular space] => ADP [cytosol] + H+ [cytosol] + Phosphate [cytosol] + Trehalose [cytosol]. Trehalose  transport via ABC system, encoded by WP_020511003.1 and WP_020511004.1 and WP_020511005.1.
- H+ [extracellular space] + L-Tryptophan [extracellular space] <=> H+ [cytosol] + L-Tryptophan [cytosol]. L tryptophan reversible transport via proton symport, encoded by WP_020516960.1.
- ATP [cytosol] + H2O [cytosol] + Thiosulfate [extracellular space] => ADP [cytosol] + H+ [cytosol] + Phosphate [cytosol] + Thiosulfate [cytosol]. Thiosulfate transport via ABC system (EC 3.6.3.25), encoded by WP_020513849.1.
- H+ [extracellular space] + L-Tyrosine [extracellular space] <=> H+ [cytosol] + L-Tyrosine [cytosol]. L tyrosine reversible transport via proton symport, encoded by WP_020516960.1.
- ATP [cytosol] + H2O [cytosol] + L-Valine [extracellular space] => ADP [cytosol] + H+ [cytosol] + Phosphate [cytosol] + L-Valine [cytosol]. L-valine transport via ABC system, encoded by WP_020512763.1 and WP_020513458.1 and WP_020516494.1 and WP_026206714.1 and WP_085944328.1.
- H+ [extracellular space] + L-Valine [extracellular space] <=> H+ [cytosol] + L-Valine [cytosol]. L valine reversible transport via proton symport, encoded by WP_020516960.1.
- ATP [cytosol] + H2O [cytosol] + Xylotriose [extracellular space] => ADP [cytosol] + H+ [cytosol] + Phosphate [cytosol] + Xylotriose [cytosol]. Xylotriose ABC transport, no gene assigned.
- ATP [cytosol] + H2O [cytosol] + D-Xylose [extracellular space] => ADP [cytosol] + H+ [cytosol] + Phosphate [cytosol] + D-Xylose [cytosol]. D-xylose transport via ABC system, encoded by (WP_020509550.1 and WP_020516782.1 and WP_040431871.1) or (WP_020511003.1 and WP_020511004.1 and WP_020511005.1) or (WP_020511841.1 and WP_026205732.1 and WP_051115262.1).
- ATP [cytosol] + H2O [cytosol] + Xylan (4 backbone units, 1 glcur side chain) [extracellular space] => ADP [cytosol] + H+ [cytosol] + Phosphate [cytosol] + Xylan (4 backbone units, 1 glcur side chain) [cytosol]. Oligo-xylan ABC transport, no gene assigned.
- ATP [cytosol] + H2O [cytosol] + Xylobiose [extracellular space] => ADP [cytosol] + H+ [cytosol] + Phosphate [cytosol] + Xylobiose [cytosol]. Xylobiose ABC transport, no gene assigned.
- H+ [extracellular space] + D-Xylose [extracellular space] => H+ [cytosol] + D-Xylose [cytosol]. D-xylose transport in via proton symport, encoded by WP_020509213.1.
- Citrate [extracellular space] + H+ [extracellular space] + Zinc [extracellular space] => Citrate [cytosol] + H+ [cytosol] + Zinc [cytosol]. Citrate transport in via Zn complex, no gene assigned.
- Zinc [cytosol] + H+ [extracellular space] + Potassium [extracellular space] => H+ [cytosol] + Potassium [cytosol] + Zinc [extracellular space]. Zinc transport out via antiport, encoded by WP_020515898.1.
- Potassium [cytosol] + Sodium [extracellular space] => Sodium [cytosol] + Potassium [extracellular space]. NAKtr, encoded by WP_020517337.1.
- ATP [cytosol] + H2O [cytosol] + Potassium [extracellular space] => ADP [cytosol] + H+ [cytosol] + Potassium [cytosol] + Phosphate [cytosol]. Potassium ABC transporter (EC 3.6.3.12), encoded by WP_020516798.1 and WP_020516799.1 and WP_020516800.1.
- Potassium [extracellular space] => Potassium [cytosol]. Potassium transport via uniport (facilitated diffusion), encoded by WP_020512527.1.
- ATP [cytosol] + H2O [cytosol] + Co2+ [extracellular space] => ADP [cytosol] + Co2+ [cytosol] + H+ [cytosol] + Phosphate [cytosol]. Cobalt transport via ABC system, encoded by WP_020512685.1 and WP_020512686.1.
- Co2+ [cytosol] <=> Co2+ [extracellular space]. Cobalt (Co+2) transport via diffusion (extracellular to cytoplasm), encoded by WP_020511079.1.
- ATP [cytosol] + H2O [cytosol] + Cu2+ [extracellular space] => ADP [cytosol] + Cu2+ [cytosol] + H+ [cytosol] + Phosphate [cytosol]. Copper transport via ABC system (EC 3.6.3.4), encoded by WP_020517392.1.
- ATP [cytosol] + Cu2+ [cytosol] + H2O [cytosol] => ADP [cytosol] + H+ [cytosol] + Phosphate [cytosol] + Cu2+ [extracellular space]. Copper export via ATPase (EC 3.6.3.4), encoded by WP_020514255.1 or WP_020517392.1 or WP_020517769.1 or WP_026206127.1.